UNC13A: predicted functional interactions
Reactome functional interaction network. Organism: Homo sapiens.

UNC13A has a predicted functional interaction (classifier score) with BSN (0.90), ERC2 (0.95), RIMS2 (0.92), STXBP1 (0.89).